# Sulfur metabolism - Campylobacter lari RM2100
KEGG pathway cla00920
Organism: Campylobacter lari RM2100 (Prokaryotes > Bacteria > Campylobacterota > Campylobacter)
Genes are placed on KEGG's reference pathway by orthology. The organism may not use every step.
Class: Metabolism > Energy metabolism

[Cysteine biosynthesis, serine => cysteine (module M00021, complete in this genome)]
Step 1: L-Serine => O-Acetyl-L-serine. L-Serine + Acetyl-CoA <=> O-Acetyl-L-serine + CoA (R00586, EC 2.3.1.30). Catalysed by serine O-acetyltransferase: cysE (CLA_0747).
Step 2: O-Acetyl-L-serine + Hydrogen sulfide => L-Cysteine. O-Acetyl-L-serine + Hydrogen sulfide <=> L-Cysteine + Acetate (R00897, EC 2.5.1.47). Catalysed by cysteine synthase: cysK (CLA_1224).

[Further reactions]
  Sulfate <=> Adenylyl sulfate. ATP + Sulfate <=> Diphosphate + Adenylyl sulfate (R00529, EC 2.7.7.4). Catalysed by sulfate adenylyltransferase: sat (CLA_0243).
  3'-Phosphoadenylyl sulfate => Adenylyl sulfate. 3'-Phosphoadenylyl sulfate + H2O <=> Adenylyl sulfate + Orthophosphate (R00508, EC 3.1.3.7). Catalysed by 3'(2'), 5'-bisphosphate nucleotidase: cysQ (CLA_0158).

[Modules complete in this genome]
  Cysteine biosynthesis, serine => cysteine (M00021)
